Organism: Exiguobacterium oxidotolerans. Proteins placed by automatic annotation (unreviewed entries).

Sub-pathway: L-homoserine from L-aspartate
Step 1 of 3: aspartate kinase (EC 2.7.2.4). Genes: lysC (EXIGUO9Y_370085, A0A653IH49)
  L-aspartate + ATP = 4-phospho-L-aspartate + ADP [RHEA:23776]
Step 2 of 3: aspartate-semialdehyde dehydrogenase (EC 1.2.1.11). Genes: asd (EXIGUO9Y_370084, A0A653IGD9)
  L-aspartate 4-semialdehyde + phosphate + NADP(+) = 4-phospho-L-aspartate + NADPH + H(+) [RHEA:24284]

Pathway: L-methionine biosynthesis via de novo pathway (amino-acid biosynthesis) in Exiguobacterium oxidotolerans.
